EMBL GEMs Kaistia soli DSM 19436: Exchange and demand reactions
Organism: Kaistia soli DSM 19436
177 reactions.

Boundary reactions, extracellular space, both ways: D-Glucose; H2O; 2-Dehydro-D-gluconate; H+; 2 Hydroxymethyl phenol; 2-Phosphoglycolate; L-Leucine; 3 Hydroxyphenylacetic acid; 3-Oxoadipate; 4-Aminobenzoate; 4-Hydroxybenzaldehyde; L-Alanine; Chloride; 5-Methylthio-D-ribose; Dextrin; L-Arabinose; Acetoacetate; Acetaldehyde; Acetate; Choline; Phosphate; Inosine; Ammonium; Adenine; 2-Oxoglutarate; L-Malate; L-Asparagine; D-Alanine; Glycine; L-Serine; L-Threonine; L-Arginine; Cys-Gly; Maltose; N-Acetyl-D-glucosamine(anhydrous)N-Acetylmuramic acid; D Arabinose; Fe3+; Arbutin; L-Lysine; Ornithine; L-Aspartate; Arsenite; Arsenate; Potassium; L-Proline; Cellobiose; Methanol; Butanesulfonate; Butanesulfonate; Butyrate (n-C4:0); Benzoate; Calcium; Choline sulfate; Citrate; Magnesium; Mn2+; Co2+; Zinc; Succinate; CO2; Cu2+; Cu+; O2; L-Glutamate; Diacetyl; Deoxycytidine; Dimethyl sulfide; Dimethyl sulfoxide; Deoxyribose; DTMP; 1-deoxy-D-xylulose; D-Galacturonate; Ethanolamine; Ethanesulfonate; Ethanesulfonate; Ethanol; H2; Fe2+; Enterochelin; Fe-enterobactin; D-Fructose; Fumarate; Sn-Glycero-3-phosphocholine; Sn-Glycero-3-phospho-1-inositol; Glycerophosphoserine; L-Galactonate; D-Galactonate; D Galactarate; D-Galactarate; Reduced glutathione; D-Glucarate; D-Glucuronate; Glycerol 3-phosphate; Glycine betaine; Glycerol 2-phosphate; Glycerol; 4-Amino-4-deoxy-L-arabinose modified core oligosaccharide lipid A (G. metallireducens, variant 1); Guanosine; Guanine; Hydrogen sulfide; 3-hydroxycinnamic acid; Hexanesulfonate; 4-Hydroxyphenylacetate; 3-(3-hydroxy-phenyl)propionate; Hydroquinone; Hypoxanthine; Taurine; Isobutyrate; L-Isoleucine; Myo-Inositol; Isethionic acid; Isethionate; KDO(2)-lipid IV(A); Alpha L Arabinan; Lactose; KDO(2)-lipid (A); D-Malate; Maltoheptaose; D-Mannose 1-phosphate; Mannotetraose; Two linked disacharide pentapeptide murein units (uncrosslinked, middle of chain); Two disacharide linked murein units, pentapeptide crosslinked tetrapeptide (A2pm->D-ala) (middle of chain); Three disacharide linked murein units (pentapeptide crosslinked tetrapeptide (A2pm->D-ala) tetrapeptide corsslinked tetrapeptide (A2pm->D-ala)) (middle of chain); Two disacharide linked murein units, tetrapeptide corsslinked tetrapeptide (A2pm->D-ala) (middle of chain); Three disacharide linked murein units (tetrapeptide crosslinked tetrapeptide (A2pm->D-ala) & tetrapeptide corsslinked tetrapeptide (A2pm->D-ala)) (middle of chain); Two linked disacharide pentapeptide and tetrapeptide murein units (uncrosslinked, middle of chain); Two linked disacharide tetrapeptide murein units (uncrosslinked, middle of chain); Two linked disacharide tetrapeptide and tripeptide murein units (uncrosslinked, middle of chain); Two linked disacharide pentapeptide and tripeptide murein units (uncrosslinked, middle of chain); Melibiose; L-Methionine; Molybdate; Methanesulfonate; Nitrite; Nitrate; Oxaloacetate; Undecaprenyl diphosphate galactose-rhamnose-mannose-abequose-acetyl; Orotate; Phenylacetaldehyde; Phenylacetic acid; Phthiocerol dimycocerosate A (Mtb); Propionate (n-C3:0); Phenylpropanoate; L-Prolinylglycine; Putrescine; Pyruvate; Sulfate; L-Valine; Raffinose; Ribitol.

Boundary reactions, extracellular space, both ways: Spermidine; Urea; D-Ribose; Salicin; D-Sorbitol; Shikimate; Sulfite; Sulfur; Sucrose; Sulfoacetate; Sulfoacetate; L-tartrate; Thiamin; Trehalose; Thiosulfate; Vanillin; Vanillate; Xanthine; Xanthosine; Xylotriose; D-Xylose; Xylobiose.

Boundary reactions, cytosol, leaves the system: 5'-deoxyribose; Bis-molybdopterin guanine dinucleotide; Heme O; Lipoate (protein bound); Siroheme.